Target: Raet1l
Organism: Rattus norvegicus (translated from human by orthology)
Identifier: A0A8I5ZTU3

Regulation collected from pathway and interaction resources:
- Klrk1 acts on Raet1l [Cellinker, HINT, HPRD, IntAct; PMID 12732206, 14508119, 23679194, 24223577, 11754823, 28559451, 18544572, 19436053, 19658097]
- AABR07006111.1 acts on Raet1l [Cellinker; PMID 32589946]
- F11r acts on Raet1l [Cellinker; PMID 32589946]
- F3 acts on Raet1l [Cellinker; PMID 32589946]
- Foxp3 regulates transcription of Raet1l [HTRIdb; PMID 20554955]